Lanosterol biosynthesis in Geotrypetes seraphini

Class: Terpene metabolism. Proteins placed by automatic annotation (unreviewed entries).

Sub-pathway: lanosterol from farnesyl diphosphate
Step 1 of 3: squalene synthase (EC 2.5.1.21). Genes: LOC117357542 (A0A6P8QCR0)
  2 (2E,6E)-farnesyl diphosphate + NADPH + H(+) = squalene + 2 diphosphate + NADP(+) [RHEA:32295]
  2 (2E,6E)-farnesyl diphosphate + NADH + H(+) = squalene + 2 diphosphate + NAD(+) [RHEA:32299]
  2 (2E,6E)-farnesyl diphosphate = presqualene diphosphate + diphosphate [RHEA:22672]
  presqualene diphosphate + NADPH + H(+) = squalene + diphosphate + NADP(+) [RHEA:22232]
  presqualene diphosphate + NADH + H(+) = squalene + diphosphate + NAD(+) [RHEA:22228]
Step 2 of 3: squalene monooxygenase (EC 1.14.14.17). Genes: SQLE (A0A6P8P899)
  squalene + reduced [NADPH--hemoprotein reductase] + O2 = (S)-2,3-epoxysqualene + oxidized [NADPH--hemoprotein reductase] + H2O + H(+) [RHEA:25282]
